Phytoene biosynthesis in Kutzneria kofuensis

Class: Carotenoid biosynthesis. Proteins placed by automatic annotation (unreviewed entries).

Other members. Genes: BJ998_006230 (A0A7W9KM14), BJ998_006482 (A0A7W9KMJ0), BJ998_001619 (A0A7W9NFU9)
